Coenzyme A biosynthesis in Bifidobacterium bohemicum DSM 22767

Class: Cofactor biosynthesis. Proteins placed by automatic annotation (unreviewed entries).

Sub-pathway: CoA from (R)-pantothenate
Step 1 of 5: pantothenate kinase (EC 2.7.1.33). Genes: coaX (BBOH_0371, A0A086ZK47)
  (R)-pantothenate + ATP = (R)-4'-phosphopantothenate + ADP + H(+) [RHEA:16373]
Step 4 of 5: pantetheine-phosphate adenylyltransferase (EC 2.7.7.3). Genes: coaD (BBOH_1331, A0A086ZEW9)
  (R)-4'-phosphopantetheine + ATP + H(+) = 3'-dephospho-CoA + diphosphate [RHEA:19801]
Step 5 of 5: dephospho-CoA kinase (EC 2.7.1.24). Genes: coaE (BBOH_0311, A0A086ZJY7)
  3'-dephospho-CoA + ATP = ADP + CoA + H(+) [RHEA:18245]
